One subsystem of EMBL GEMs Lactobacillus koreensis 26 25, a genome-scale metabolic model of Lactobacillus koreensis 26 25: 3 reactions.
The model file names no subsystems; reactions are grouped by the subsystem or pathway that their identifiers have in BiGG, VMH, KEGG or MetaCyc, so a group may be only a fragment of its pathway.

1. Betaine-homocysteine S-methyltransferase, EC 2.1.1.5
   Glycine betaine + L-Homocysteine -> L-Methionine + N,N-Dimethylglycine  (cytosol)

2. DMGDH
   FAD + H2O + N,N-Dimethylglycine <-> FADH2 + Formaldehyde + Sarcosine  (cytosol)

3. Glycine-cleavage complex, EC 1.4.4.2
   Glycine + H+ + Lipoylprotein -> CO2 + S Aminomethyldihydrolipoylprotein  (cytosol)

Subsystem: Glycine, serine and threonine metabolism